UMP biosynthesis via de novo pathway in Nothoprocta perdicaria

Class: Pyrimidine metabolism. Proteins placed by automatic annotation (unreviewed entries).

Sub-pathway: orotate from (S)-dihydroorotate (quinone route)
Step 1 of 1: dihydroorotate dehydrogenase (quinone) (EC 1.3.5.2). Genes: ENSNPEG00000005533.1 (A0A8C6Z030)
  (S)-dihydroorotate + a quinone = orotate + a quinol [RHEA:30187]

Sub-pathway: UMP from orotate
Step 2 of 2: orotidine-5'-phosphate decarboxylase (EC 4.1.1.23); orotate phosphoribosyltransferase (EC 2.4.2.10). Genes: UMPS (A0A8C6ZJ84)
  orotidine 5'-phosphate + H(+) = UMP + CO2 [RHEA:11596]
  orotidine 5'-phosphate + diphosphate = orotate + 5-phospho-alpha-D-ribose 1-diphosphate [RHEA:10380]
